Phospholipid metabolism in Alteromonas pelagimontana

Class: Lipid metabolism. Proteins placed by automatic annotation (unreviewed entries).

Member: acyl phosphate:glycerol-3-phosphate acyltransferase (EC 2.3.1.275). Genes: plsY (CA267_005705, A0A6M4MBX3)
  an acyl phosphate + sn-glycerol 3-phosphate = a 1-acyl-sn-glycero-3-phosphate + phosphate [RHEA:34075]
Member: phosphate acyltransferase (EC 2.3.1.274). Genes: plsX (CA267_000890, A0A6M4M8G8)
  a fatty acyl-[ACP] + phosphate = an acyl phosphate + holo-[ACP] [RHEA:42292]
